Solute transport > carrier-mediated transport > APC superfamily > AAAP family > amino acid transporter (ANT)
Beta vulgaris, MapMan bin assignment (PLAZA 5.0)

Identifier: 24.2.3.4.4
Parent bin: Solute transport > carrier-mediated transport > APC superfamily > AAAP family

Genes assigned to this bin (1):
- EL10Ac6g15048
